# Other types of O-glycan biosynthesis - Microbacterium limosum
KEGG pathway mliy00514
Organism: Microbacterium limosum (Prokaryotes > Bacteria > Actinomycetota > Microbacterium)
Genes are placed on KEGG's reference pathway by orthology. The organism may not use every step.
Class: Metabolism > Glycan biosynthesis and metabolism

Reactions
Dolichyl phosphate D-mannose + [Protein]-L-serine <=> Dolichyl phosphate + G13027 (R07620, EC 2.4.1.109). Catalysed by dolichyl-phosphate-mannose-protein mannosyltransferase: RYJ27_09745.
